# Zpz_sc00079.1.g00330.1.sm.mkhc targets (part 7 of 13)

Organism: Zoysia pacifica
Source: PlantRegMap

Genes with the motif in their promoter, continued:
Zpz_sc01528.1.g00150.1.sm.mkhc Zpz_sc00924.1.g00090.1.sm.mkhc Zpz_sc02112.1.g00040.1.am.mk Zpz_sc00318.1.g00230.1.am.mk Zpz_sc02307.1.g00110.1.sm.mk Zpz_sc00053.1.g00610.1.sm.mkhc Zpz_sc01149.1.g00160.1.sm.mkhc Zpz_sc01964.1.g00020.1.am.mk Zpz_sc00172.1.g00050.1.sm.mk Zpz_sc01074.1.g00010.1.am.mk Zpz_sc01251.1.g00110.1.sm.mkhc Zpz_sc00008.1.g00770.1.sm.mkhc Zpz_sc03423.1.g00010.1.am.mk Zpz_sc00891.1.g00050.1.sm.mkhc Zpz_sc00633.1.g00200.1.am.mk Zpz_sc00527.1.g00230.1.sm.mk Zpz_sc00220.1.g00190.1.sm.mk Zpz_sc00533.1.g00140.1.sm.mkhc Zpz_sc03178.1.g00070.1.am.mkhc Zpz_sc00167.1.g00160.1.sm.mk Zpz_sc02577.1.g00130.1.sm.mk Zpz_sc00763.1.g00080.1.sm.mk Zpz_sc00125.1.g00190.1.am.mk Zpz_sc00268.1.g00110.1.am.mk Zpz_sc00559.1.g00190.1.sm.mkhc
Zpz_sc00830.1.g00090.1.am.mk Zpz_sc00208.1.g00280.1.sm.mkhc Zpz_sc00292.1.g00230.1.sm.mk Zpz_sc02168.1.g00080.1.sm.mk Zpz_sc00031.1.g00030.1.sm.mkhc Zpz_sc00370.1.g00180.1.sm.mk Zpz_sc00680.1.g00040.1.am.mk Zpz_sc00148.1.g00400.1.am.mkhc Zpz_sc00659.1.g00350.1.am.mk Zpz_sc04699.1.g00030.1.am.mk Zpz_sc00046.1.g00030.1.am.mk Zpz_sc00361.1.g00070.1.sm.mkhc Zpz_sc01277.1.g00040.1.sm.mkhc Zpz_sc03546.1.g00060.1.am.mk Zpz_sc00889.1.g00290.1.sm.mkhc Zpz_sc01553.1.g00060.1.sm.mk Zpz_sc06679.1.g00010.1.am.mk Zpz_sc01241.1.g00260.1.am.mk Zpz_sc00222.1.g00090.1.am.mk Zpz_sc01087.1.g00060.1.sm.mk Zpz_sc01254.1.g00110.1.am.mk Zpz_sc03363.1.g00030.1.am.mk Zpz_sc02231.1.g00120.1.am.mk Zpz_sc05300.1.g00010.1.sm.mk Zpz_sc04785.1.g00010.1.sm.mkhc
Zpz_sc01047.1.g00160.1.sm.mkhc Zpz_sc01618.1.g00120.1.am.mk Zpz_sc00586.1.g00090.1.am.mk Zpz_sc00017.1.g00340.1.am.mkhc Zpz_sc00855.1.g00100.1.sm.mk Zpz_sc00057.1.g00380.1.sm.mk Zpz_sc00274.1.g00010.1.am.mk Zpz_sc00158.1.g00090.1.am.mkhc Zpz_sc00981.1.g00180.1.sm.mk Zpz_sc01159.1.g00100.1.am.mk Zpz_sc00441.1.g00180.1.sm.mkhc Zpz_sc00410.1.g00140.1.sm.mkhc Zpz_sc00249.1.g00140.1.am.mk Zpz_sc01245.1.g00100.1.am.mk Zpz_sc00225.1.g00180.1.sm.mk Zpz_sc00911.1.g00040.1.am.mk Zpz_sc02557.1.g00020.1.sm.mkhc Zpz_sc00058.1.g00580.1.am.mk Zpz_sc00863.1.g00030.1.sm.mkhc Zpz_sc01192.1.g00240.1.sm.mk Zpz_sc00880.1.g00100.1.sm.mkhc Zpz_sc02937.1.g00060.1.sm.mkhc Zpz_sc02775.1.g00100.1.am.mkhc Zpz_sc02896.1.g00020.1.sm.mkhc Zpz_sc00944.1.g00050.1.sm.mk
Zpz_sc00633.1.g00030.1.sm.mk Zpz_sc00443.1.g00330.1.am.mk Zpz_sc02575.1.g00020.1.sm.mkhc Zpz_sc02148.1.g00060.1.am.mk Zpz_sc00682.1.g00140.1.sm.mk Zpz_sc02373.1.g00090.1.sm.mk Zpz_sc00894.1.g00170.1.sm.mk Zpz_sc00020.1.g00550.1.sm.mkhc Zpz_sc00175.1.g00530.1.am.mk Zpz_sc02240.1.g00110.1.sm.mk Zpz_sc01338.1.g00030.1.sm.mkhc Zpz_sc01026.1.g00220.1.sm.mkhc Zpz_sc02336.1.g00110.1.am.mk Zpz_sc03991.1.g00010.1.am.mk Zpz_sc04729.1.g00010.1.sm.mk Zpz_sc00634.1.g00240.1.am.mkhc Zpz_sc00869.1.g00190.1.sm.mk Zpz_sc01436.1.g00030.1.am.mkhc Zpz_sc03199.1.g00100.1.sm.mkhc Zpz_sc00163.1.g00110.1.am.mk Zpz_sc00951.1.g00050.1.sm.mkhc Zpz_sc00044.1.g00020.1.am.mk Zpz_sc02399.1.g00030.1.am.mk Zpz_sc03340.1.g00040.1.am.mk Zpz_sc00277.1.g00090.1.sm.mkhc
Zpz_sc01124.1.g00010.1.sm.mk Zpz_sc03451.1.g00040.1.am.mk Zpz_sc00964.1.g00250.1.sm.mk Zpz_sc02302.1.g00030.1.sm.mkhc Zpz_sc03148.1.g00040.1.am.mk Zpz_sc00146.1.g00450.1.am.mk Zpz_sc00141.1.g00070.1.am.mk Zpz_sc03503.1.g00020.1.am.mk Zpz_sc00809.1.g00080.1.sm.mkhc Zpz_sc01013.1.g00110.1.sm.mk Zpz_sc00067.1.g00270.1.sm.mk Zpz_sc00079.1.g00330.1.sm.mkhc Zpz_sc01172.1.g00210.1.am.mk Zpz_sc01179.1.g00180.1.sm.mkhc Zpz_sc00712.1.g00050.1.am.mk Zpz_sc01085.1.g00010.1.am.mk Zpz_sc00134.1.g00730.1.sm.mkhc Zpz_sc02617.1.g00050.1.sm.mk Zpz_sc03867.1.g00070.1.sm.mkhc Zpz_sc01172.1.g00200.1.sm.mkhc Zpz_sc00046.1.g00560.1.am.mkhc Zpz_sc00610.1.g00210.1.sm.mk Zpz_sc07542.1.g00010.1.sm.mkhc Zpz_sc00916.1.g00040.1.sm.mk Zpz_sc03377.1.g00030.1.am.mk
Zpz_sc02050.1.g00120.1.am.mk Zpz_sc00103.1.g00380.1.am.mk Zpz_sc02257.1.g00050.1.sm.mk Zpz_sc02434.1.g00030.1.am.mk Zpz_sc00241.1.g00400.1.sm.mkhc Zpz_sc01830.1.g00060.1.am.mk Zpz_sc02162.1.g00100.1.am.mk Zpz_sc00091.1.g00610.1.am.mk Zpz_sc02517.1.g00050.1.sm.mk Zpz_sc03456.1.g00010.1.am.mk Zpz_sc00669.1.g00050.1.es.mkhc Zpz_sc02116.1.g00080.1.sm.mkhc Zpz_sc00841.1.g00150.1.am.mkhc Zpz_sc00694.1.g00070.1.sm.mkhc Zpz_sc00482.1.g00030.1.am.mk Zpz_sc00935.1.g00210.1.sm.mkhc Zpz_sc00481.1.g00280.1.sm.mk Zpz_sc00200.1.g00260.1.sm.mkhc Zpz_sc00484.1.g00090.1.am.mk Zpz_sc00433.1.g00320.1.am.mk Zpz_sc00334.1.g00320.1.sm.mkhc Zpz_sc00518.1.g00240.1.sm.mk Zpz_sc05219.1.g00040.1.am.mk Zpz_sc01510.1.g00050.1.am.mk Zpz_sc03174.1.g00050.1.sm.mk
Zpz_sc01902.1.g00020.1.sm.mkhc Zpz_sc00792.1.g00020.1.am.mk Zpz_sc00383.1.g00030.1.sm.mk Zpz_sc01572.1.g00030.1.am.mk Zpz_sc02842.1.g00070.1.am.mk Zpz_sc00196.1.g00500.1.sm.mkhc Zpz_sc01442.1.g00070.1.sm.mkhc Zpz_sc00954.1.g00020.1.am.mk Zpz_sc02054.1.g00060.1.am.mk Zpz_sc02278.1.g00070.1.am.mk Zpz_sc00990.1.g00130.1.sm.mk Zpz_sc01846.1.g00100.1.am.mk Zpz_sc00062.1.g00170.1.sm.mkhc Zpz_sc03830.1.g00030.1.sm.mk Zpz_sc07448.1.g00010.1.sm.mk Zpz_sc02214.1.g00030.1.sm.mk Zpz_sc02469.1.g00040.1.am.mk Zpz_sc00142.1.g00490.1.am.mkhc Zpz_sc00954.1.g00130.1.sm.mkhc Zpz_sc00464.1.g00040.1.sm.mkhc Zpz_sc02470.1.g00060.1.am.mkhc Zpz_sc00124.1.g00210.1.am.mk Zpz_sc00046.1.g00340.1.am.mk Zpz_sc01507.1.g00040.1.sm.mkhc Zpz_sc01625.1.g00140.1.am.mkhc
Zpz_sc00764.1.g00240.1.am.mk Zpz_sc01723.1.g00090.1.am.mk Zpz_sc00783.1.g00180.1.am.mk Zpz_sc01269.1.g00200.1.am.mk Zpz_sc00550.1.g00370.1.sm.mk Zpz_sc02305.1.g00020.1.am.mk Zpz_sc02953.1.g00020.1.es.mkhc Zpz_sc00058.1.g00400.1.am.mk Zpz_sc00111.1.g00330.1.sm.mkhc Zpz_sc03926.1.g00030.1.am.mkhc Zpz_sc02676.1.g00060.1.am.mkhc Zpz_sc00002.1.g00690.1.sm.mkhc Zpz_sc01194.1.g00020.1.sm.mk Zpz_sc03210.1.g00020.1.am.mk Zpz_sc01124.1.g00080.1.sm.mkhc Zpz_sc03981.1.g00050.1.am.mk Zpz_sc03570.1.g00010.1.sm.mkhc Zpz_sc00785.1.g00200.1.sm.mkhc Zpz_sc00717.1.g00250.1.sm.mk Zpz_sc00485.1.g00010.1.am.mk Zpz_sc03170.1.g00050.1.am.mk Zpz_sc02988.1.g00020.1.am.mk Zpz_sc00990.1.g00060.1.am.mk Zpz_sc02618.1.g00080.1.am.mk Zpz_sc00117.1.g00380.1.am.mk
Zpz_sc00269.1.g00340.1.sm.mk Zpz_sc01067.1.g00050.1.am.mkhc Zpz_sc00385.1.g00380.1.am.mk Zpz_sc00554.1.g00230.1.am.mk Zpz_sc00379.1.g00240.1.sm.mk Zpz_sc01296.1.g00190.1.sm.mk Zpz_sc01721.1.g00010.1.sm.mk Zpz_sc02095.1.g00060.1.es.mkhc Zpz_sc00141.1.g00450.1.am.mk Zpz_sc00986.1.g00210.1.sm.mkhc Zpz_sc01146.1.g00010.1.am.mk Zpz_sc02003.1.g00110.1.sm.mk Zpz_sc01354.1.g00060.1.sm.mkhc Zpz_sc01397.1.g00080.1.am.mkhc Zpz_sc00024.1.g00420.1.sm.mk Zpz_sc02606.1.g00080.1.am.mkhc Zpz_sc00520.1.g00200.1.sm.mk Zpz_sc01403.1.g00020.1.sm.mkhc Zpz_sc00576.1.g00180.1.sm.mkhc Zpz_sc01212.1.g00010.1.sm.mkhc Zpz_sc01141.1.g00030.1.sm.mkhc Zpz_sc00074.1.g00050.1.am.mkhc Zpz_sc01989.1.g00030.1.es.mkhc Zpz_sc04215.1.g00050.1.am.mk Zpz_sc00605.1.g00150.1.am.mk
Zpz_sc00533.1.g00240.1.sm.mkhc Zpz_sc00373.1.g00130.1.sm.mk Zpz_sc01064.1.g00050.1.sm.mkhc Zpz_sc02495.1.g00050.1.sm.mkhc Zpz_sc00874.1.g00010.1.sm.mk Zpz_sc10743.1.g00010.1.am.mk Zpz_sc00117.1.g00090.1.sm.mk Zpz_sc00476.1.g00010.1.sm.mkhc Zpz_sc02252.1.g00020.1.sm.mkhc Zpz_sc02681.1.g00070.1.sm.mkhc Zpz_sc00027.1.g00300.1.am.mkhc Zpz_sc00030.1.g00540.1.am.mk Zpz_sc02133.1.g00130.1.sm.mk Zpz_sc01008.1.g00110.1.am.mk Zpz_sc01707.1.g00150.1.am.mkhc Zpz_sc00166.1.g00100.1.sm.mkhc Zpz_sc01134.1.g00170.1.es.mkhc Zpz_sc01439.1.g00050.1.sm.mkhc Zpz_sc00157.1.g00280.1.sm.mkhc Zpz_sc02556.1.g00090.1.am.mk Zpz_sc00063.1.g00320.1.sm.mkhc Zpz_sc04330.1.g00040.1.am.mk Zpz_sc00581.1.g00090.1.am.mk Zpz_sc00350.1.g00060.1.am.mk Zpz_sc00194.1.g00240.1.am.mk
Zpz_sc02356.1.g00080.1.sm.mk Zpz_sc00416.1.g00010.1.sm.mk Zpz_sc02492.1.g00030.1.am.mk Zpz_sc01485.1.g00110.1.sm.mkhc Zpz_sc00580.1.g00260.1.sm.mkhc Zpz_sc03700.1.g00010.1.sm.mkhc Zpz_sc03472.1.g00040.1.sm.mkhc Zpz_sc01188.1.g00170.1.am.mk Zpz_sc00472.1.g00410.1.sm.mk Zpz_sc01416.1.g00030.1.am.mk Zpz_sc03883.1.g00030.1.am.mk Zpz_sc02889.1.g00040.1.sm.mk Zpz_sc00003.1.g01360.1.sm.mkhc Zpz_sc01324.1.g00120.1.am.mk Zpz_sc00807.1.g00130.1.sm.mk Zpz_sc00042.1.g00430.1.am.mk Zpz_sc01149.1.g00050.1.sm.mk Zpz_sc01401.1.g00150.1.am.mk Zpz_sc03148.1.g00060.1.am.mk Zpz_sc00209.1.g00220.1.am.mkhc Zpz_sc00492.1.g00010.1.sm.mkhc Zpz_sc02409.1.g00040.1.sm.mk Zpz_sc00021.1.g00440.1.sm.mk Zpz_sc00497.1.g00100.1.am.mk Zpz_sc00354.1.g00150.1.sm.mk
Zpz_sc01121.1.g00040.1.am.mk Zpz_sc01105.1.g00120.1.sm.mkhc Zpz_sc00590.1.g00110.1.sm.mkhc Zpz_sc01070.1.g00120.1.sm.mk Zpz_sc04110.1.g00040.1.am.mkhc Zpz_sc00565.1.g00440.1.am.mk Zpz_sc02181.1.g00100.1.sm.mkhc Zpz_sc00576.1.g00050.1.sm.mkhc Zpz_sc01113.1.g00060.1.am.mk Zpz_sc00854.1.g00230.1.am.mk Zpz_sc00377.1.g00180.1.sm.mkhc Zpz_sc00547.1.g00260.1.am.mk Zpz_sc00517.1.g00130.1.am.mk Zpz_sc01270.1.g00050.1.sm.mk Zpz_sc02777.1.g00030.1.am.mk Zpz_sc01350.1.g00190.1.sm.mk Zpz_sc03623.1.g00050.1.am.mk Zpz_sc00084.1.g00550.1.sm.mkhc Zpz_sc00294.1.g00020.1.am.mk Zpz_sc00947.1.g00200.1.sm.mk Zpz_sc00146.1.g00260.1.am.mk Zpz_sc00160.1.g00250.1.sm.mkhc Zpz_sc00071.1.g00220.1.sm.mkhc Zpz_sc03565.1.g00060.1.am.mk Zpz_sc02183.1.g00110.1.am.mk
Zpz_sc08891.1.g00010.1.am.mk Zpz_sc01161.1.g00090.1.am.mkhc Zpz_sc00110.1.g00420.1.sm.mkhc Zpz_sc00935.1.g00220.1.am.mk Zpz_sc00007.1.g00430.1.am.mkhc Zpz_sc01858.1.g00090.1.am.mk Zpz_sc02372.1.g00030.1.sm.mk Zpz_sc00978.1.g00050.1.am.mk Zpz_sc00592.1.g00180.1.sm.mk Zpz_sc00651.1.g00180.1.am.mk Zpz_sc01751.1.g00010.1.sm.mkhc Zpz_sc00077.1.g00140.1.sm.mk Zpz_sc00927.1.g00240.1.sm.mkhc Zpz_sc05382.1.g00010.1.am.mk Zpz_sc02268.1.g00040.1.am.mk Zpz_sc02160.1.g00080.1.am.mkhc Zpz_sc00940.1.g00180.1.sm.mk Zpz_sc00040.1.g00180.1.sm.mk Zpz_sc00097.1.g00160.1.sm.mkhc Zpz_sc01132.1.g00160.1.am.mk Zpz_sc00422.1.g00070.1.sm.mkhc Zpz_sc00375.1.g00200.1.am.mk Zpz_sc00490.1.g00010.1.am.mk Zpz_sc00055.1.g00430.1.sm.mk Zpz_sc03106.1.g00010.1.am.mk
Zpz_sc02607.1.g00050.1.sm.mkhc Zpz_sc01719.1.g00180.1.sm.mk Zpz_sc01885.1.g00140.1.sm.mkhc Zpz_sc01789.1.g00060.1.sm.mkhc Zpz_sc00187.1.g00400.1.am.mk Zpz_sc02009.1.g00170.1.sm.mkhc Zpz_sc02370.1.g00090.1.am.mk Zpz_sc00548.1.g00040.1.sm.mk Zpz_sc00783.1.g00140.1.sm.mkhc Zpz_sc02038.1.g00010.1.am.mk Zpz_sc01676.1.g00120.1.sm.mkhc Zpz_sc01277.1.g00230.1.sm.mkhc Zpz_sc02183.1.g00010.1.sm.mkhc Zpz_sc00281.1.g00450.1.am.mk Zpz_sc01795.1.g00160.1.sm.mk Zpz_sc00263.1.g00430.1.sm.mkhc Zpz_sc03477.1.g00050.1.es.mkhc Zpz_sc00148.1.g00690.1.am.mk Zpz_sc00149.1.g00050.1.sm.mk Zpz_sc00167.1.g00340.1.sm.mkhc Zpz_sc03021.1.g00050.1.sm.mk Zpz_sc00865.1.g00060.1.sm.mk Zpz_sc01968.1.g00020.1.am.mkhc Zpz_sc00906.1.g00020.1.sm.mk Zpz_sc00358.1.g00430.1.sm.mkhc
Zpz_sc01064.1.g00010.1.sm.mk Zpz_sc00098.1.g00170.1.sm.mkhc Zpz_sc00258.1.g00270.1.am.mk Zpz_sc01126.1.g00210.1.am.mkhc Zpz_sc00032.1.g00090.1.sm.mk Zpz_sc00232.1.g00140.1.sm.mk Zpz_sc01085.1.g00130.1.am.mk Zpz_sc00062.1.g00680.1.sm.mkhc Zpz_sc00120.1.g00610.1.sm.mkhc Zpz_sc00778.1.g00200.1.sm.mk Zpz_sc04197.1.g00020.1.sm.mkhc Zpz_sc02162.1.g00050.1.sm.mkhc Zpz_sc00372.1.g00350.1.sm.mk Zpz_sc01457.1.g00110.1.am.mk Zpz_sc02551.1.g00010.1.sm.mkhc Zpz_sc00374.1.g00020.1.sm.mkhc Zpz_sc00697.1.g00420.1.sm.mkhc Zpz_sc02313.1.g00020.1.es.mkhc Zpz_sc00386.1.g00070.1.sm.mkhc Zpz_sc00966.1.g00310.1.am.mk Zpz_sc01032.1.g00230.1.am.mk Zpz_sc00804.1.g00180.1.sm.mkhc Zpz_sc04550.1.g00010.1.sm.mkhc Zpz_sc00798.1.g00240.1.sm.mk Zpz_sc00251.1.g00240.1.sm.mkhc
Zpz_sc02552.1.g00020.1.sm.mkhc Zpz_sc02320.1.g00030.1.am.mk Zpz_sc00015.1.g00770.1.am.mk Zpz_sc00200.1.g00090.1.sm.mk Zpz_sc05659.1.g00010.1.am.mk Zpz_sc00453.1.g00180.1.am.mk Zpz_sc01241.1.g00070.1.am.mk Zpz_sc03443.1.g00050.1.sm.mk Zpz_sc00760.1.g00030.1.am.mk Zpz_sc01827.1.g00090.1.sm.mkhc Zpz_sc02934.1.g00070.1.sm.mk Zpz_sc00889.1.g00150.1.sm.mkhc Zpz_sc00148.1.g00410.1.am.mkhc Zpz_sc01525.1.g00100.1.sm.mkhc Zpz_sc01081.1.g00140.1.am.mkhc Zpz_sc01032.1.g00110.1.sm.mkhc Zpz_sc00149.1.g00440.1.sm.mk Zpz_sc04278.1.g00040.1.sm.mk Zpz_sc00064.1.g00440.1.am.mkhc Zpz_sc00777.1.g00140.1.sm.mk Zpz_sc01247.1.g00080.1.sm.mkhc Zpz_sc02352.1.g00010.1.sm.mk Zpz_sc00080.1.g00480.1.am.mk Zpz_sc00518.1.g00080.1.sm.mkhc Zpz_sc01042.1.g00050.1.sm.mk
Zpz_sc04359.1.g00030.1.am.mk Zpz_sc00745.1.g00280.1.am.mk Zpz_sc01178.1.g00120.1.sm.mkhc Zpz_sc00980.1.g00150.1.am.mk Zpz_sc02647.1.g00110.1.sm.mkhc Zpz_sc00263.1.g00410.1.sm.mkhc Zpz_sc00765.1.g00200.1.sm.mkhc Zpz_sc02080.1.g00100.1.am.mk Zpz_sc11844.1.g00010.1.am.mk Zpz_sc01723.1.g00120.1.sm.mk Zpz_sc00034.1.g00410.1.am.mk Zpz_sc01993.1.g00070.1.am.mk Zpz_sc05617.1.g00010.1.am.mk Zpz_sc01476.1.g00140.1.am.mk Zpz_sc02833.1.g00050.1.sm.mkhc Zpz_sc05225.1.g00020.1.am.mk Zpz_sc00020.1.g00930.1.am.mk Zpz_sc03653.1.g00040.1.sm.mk Zpz_sc00029.1.g00080.1.am.mk Zpz_sc03279.1.g00070.1.am.mk Zpz_sc04088.1.g00050.1.sm.mkhc Zpz_sc00619.1.g00100.1.am.mk Zpz_sc00482.1.g00170.1.sm.mk Zpz_sc00056.1.g00110.1.am.mk Zpz_sc00210.1.g00420.1.sm.mk
Zpz_sc01380.1.g00080.1.sm.mk Zpz_sc00033.1.g00010.1.am.mk Zpz_sc00054.1.g00060.1.sm.mkhc Zpz_sc04949.1.g00020.1.sm.mk Zpz_sc01742.1.g00050.1.sm.mk Zpz_sc00022.1.g00310.1.sm.mkhc Zpz_sc03377.1.g00050.1.sm.mk Zpz_sc02483.1.g00010.1.am.mk Zpz_sc01176.1.g00080.1.es.mkhc Zpz_sc00847.1.g00110.1.sm.mkhc Zpz_sc00893.1.g00180.1.sm.mk Zpz_sc02181.1.g00010.1.sm.mk Zpz_sc02150.1.g00020.1.sm.mkhc Zpz_sc00034.1.g00590.1.am.mk Zpz_sc00537.1.g00180.1.sm.mkhc Zpz_sc00127.1.g00430.1.sm.mk Zpz_sc00891.1.g00090.1.am.mk Zpz_sc04493.1.g00030.1.sm.mk Zpz_sc01957.1.g00030.1.sm.mkhc Zpz_sc04811.1.g00040.1.am.mk Zpz_sc04244.1.g00040.1.am.mk Zpz_sc03719.1.g00030.1.sm.mk Zpz_sc00982.1.g00070.1.sm.mk Zpz_sc01134.1.g00220.1.sm.mk Zpz_sc00435.1.g00410.1.am.mk
Zpz_sc00725.1.g00270.1.am.mkhc Zpz_sc00001.1.g03350.1.sm.mk Zpz_sc01069.1.g00130.1.am.mk Zpz_sc02100.1.g00080.1.sm.mk Zpz_sc00227.1.g00440.1.am.mk Zpz_sc00635.1.g00260.1.am.mk Zpz_sc01188.1.g00020.1.sm.mk Zpz_sc01833.1.g00010.1.sm.mk Zpz_sc03894.1.g00040.1.am.mk Zpz_sc02722.1.g00090.1.am.mk Zpz_sc00686.1.g00280.1.sm.mk Zpz_sc01908.1.g00070.1.am.mkhc Zpz_sc00383.1.g00100.1.am.mk Zpz_sc02131.1.g00090.1.sm.mkhc Zpz_sc00246.1.g00190.1.am.mkhc Zpz_sc00841.1.g00020.1.sm.mkhc Zpz_sc00486.1.g00330.1.sm.mkhc Zpz_sc02712.1.g00060.1.am.mk Zpz_sc00003.1.g00320.1.sm.mkhc Zpz_sc01245.1.g00110.1.am.mk Zpz_sc00979.1.g00120.1.am.mk Zpz_sc00560.1.g00080.1.sm.mkhc Zpz_sc01955.1.g00010.1.am.mk Zpz_sc02291.1.g00080.1.am.mkhc Zpz_sc02557.1.g00060.1.am.mk
Zpz_sc01719.1.g00060.1.sm.mk Zpz_sc00184.1.g00170.1.am.mk Zpz_sc01011.1.g00100.1.sm.mk Zpz_sc02812.1.g00020.1.sm.mk Zpz_sc01324.1.g00160.1.am.mk Zpz_sc00615.1.g00200.1.sm.mk Zpz_sc01579.1.g00020.1.sm.mkhc Zpz_sc00798.1.g00070.1.am.mk Zpz_sc03355.1.g00030.1.sm.mkhc Zpz_sc00026.1.g00510.1.sm.mk Zpz_sc00823.1.g00090.1.am.mk Zpz_sc01371.1.g00030.1.sm.mk Zpz_sc00482.1.g00120.1.sm.mkhc Zpz_sc01542.1.g00020.1.am.mk Zpz_sc00588.1.g00370.1.sm.mkhc Zpz_sc00354.1.g00060.1.am.mk Zpz_sc00435.1.g00140.1.am.mk Zpz_sc01252.1.g00050.1.sm.mkhc Zpz_sc00043.1.g00280.1.es.mkhc Zpz_sc00466.1.g00190.1.sm.mkhc Zpz_sc00526.1.g00140.1.am.mk Zpz_sc00666.1.g00140.1.am.mk Zpz_sc02302.1.g00040.1.am.mk Zpz_sc00259.1.g00500.1.am.mk Zpz_sc00883.1.g00080.1.am.mk
Zpz_sc00539.1.g00030.1.am.mk Zpz_sc00772.1.g00160.1.sm.mkhc Zpz_sc01152.1.g00020.1.am.mk Zpz_sc00188.1.g00520.1.sm.mkhc Zpz_sc00045.1.g00200.1.sm.mkhc Zpz_sc02153.1.g00020.1.sm.mk Zpz_sc03837.1.g00100.1.am.mk Zpz_sc00159.1.g00120.1.am.mk Zpz_sc00264.1.g00410.1.am.mk Zpz_sc00015.1.g00280.1.am.mkhc Zpz_sc00389.1.g00380.1.am.mkhc Zpz_sc03601.1.g00050.1.am.mk Zpz_sc00788.1.g00100.1.am.mk Zpz_sc02108.1.g00050.1.am.mkhc Zpz_sc05713.1.g00020.1.am.mk Zpz_sc01503.1.g00060.1.am.mk Zpz_sc00948.1.g00180.1.sm.mk Zpz_sc00021.1.g00700.1.am.mk Zpz_sc02754.1.g00040.1.am.mk Zpz_sc00555.1.g00120.1.am.mkhc Zpz_sc00017.1.g01460.1.am.mk Zpz_sc00906.1.g00050.1.sm.mkhc Zpz_sc00861.1.g00240.1.sm.mk Zpz_sc01256.1.g00060.1.sm.mkhc Zpz_sc00379.1.g00030.1.am.mk
Zpz_sc02679.1.g00050.1.am.mk Zpz_sc00638.1.g00100.1.am.mk Zpz_sc02714.1.g00010.1.am.mk Zpz_sc02937.1.g00080.1.sm.mk Zpz_sc00001.1.g01160.1.sm.mkhc Zpz_sc00165.1.g00530.1.sm.mk Zpz_sc03067.1.g00080.1.sm.mk Zpz_sc03123.1.g00010.1.am.mk Zpz_sc01375.1.g00050.1.am.mkhc Zpz_sc02465.1.g00150.1.sm.mk Zpz_sc00514.1.g00130.1.sm.mk Zpz_sc00298.1.g00160.1.sm.mkhc Zpz_sc01476.1.g00060.1.sm.mk Zpz_sc04183.1.g00030.1.am.mk Zpz_sc01085.1.g00050.1.sm.mkhc Zpz_sc04472.1.g00010.1.sm.mk Zpz_sc00374.1.g00110.1.am.mk Zpz_sc07704.1.g00010.1.sm.mk Zpz_sc00448.1.g00270.1.sm.mkhc Zpz_sc01124.1.g00150.1.am.mk Zpz_sc00896.1.g00200.1.sm.mk Zpz_sc00700.1.g00120.1.am.mk Zpz_sc01916.1.g00100.1.sm.mkhc Zpz_sc08371.1.g00010.1.am.mk Zpz_sc00092.1.g00470.1.am.mkhc
Zpz_sc00778.1.g00110.1.sm.mk Zpz_sc01862.1.g00070.1.sm.mkhc Zpz_sc00838.1.g00020.1.sm.mkhc Zpz_sc01443.1.g00030.1.sm.mk Zpz_sc00637.1.g00030.1.am.mk Zpz_sc00022.1.g00760.1.sm.mk Zpz_sc00309.1.g00460.1.sm.mk Zpz_sc01055.1.g00230.1.am.mk Zpz_sc02080.1.g00090.1.sm.mkhc Zpz_sc03206.1.g00040.1.am.mk Zpz_sc00012.1.g00340.1.am.mk Zpz_sc01055.1.g00180.1.am.mkhc Zpz_sc00016.1.g00800.1.am.mk Zpz_sc04739.1.g00040.1.sm.mk Zpz_sc00378.1.g00090.1.sm.mk Zpz_sc00148.1.g00160.1.sm.mk Zpz_sc02477.1.g00010.1.am.mk Zpz_sc03047.1.g00100.1.sm.mk Zpz_sc01850.1.g00050.1.sm.mk Zpz_sc03066.1.g00010.1.am.mk Zpz_sc01043.1.g00110.1.am.mkhc Zpz_sc00965.1.g00090.1.sm.mkhc Zpz_sc00077.1.g00580.1.am.mkhc Zpz_sc00003.1.g00400.1.am.mk Zpz_sc00665.1.g00060.1.am.mk
Zpz_sc04320.1.g00020.1.sm.mk Zpz_sc00677.1.g00010.1.sm.mk Zpz_sc04737.1.g00040.1.sm.mk Zpz_sc01238.1.g00060.1.sm.mkhc Zpz_sc00266.1.g00380.1.sm.mkhc Zpz_sc00670.1.g00180.1.sm.mkhc Zpz_sc02584.1.g00090.1.sm.mk Zpz_sc01745.1.g00150.1.am.mkhc Zpz_sc00298.1.g00010.1.sm.mk Zpz_sc01618.1.g00160.1.sm.mk Zpz_sc01128.1.g00130.1.sm.mk Zpz_sc02197.1.g00010.1.am.mk Zpz_sc00238.1.g00290.1.sm.mkhc Zpz_sc00438.1.g00380.1.sm.mkhc Zpz_sc00531.1.g00240.1.am.mk Zpz_sc00318.1.g00210.1.sm.mkhc Zpz_sc00670.1.g00260.1.sm.mkhc Zpz_sc03475.1.g00060.1.am.mkhc Zpz_sc01673.1.g00040.1.am.mk Zpz_sc00238.1.g00260.1.am.mk Zpz_sc01583.1.g00020.1.am.mk Zpz_sc00206.1.g00460.1.sm.mk Zpz_sc00529.1.g00290.1.sm.mkhc Zpz_sc00003.1.g01370.1.sm.mk Zpz_sc02448.1.g00120.1.am.mk
Zpz_sc00903.1.g00010.1.am.mk Zpz_sc02534.1.g00020.1.sm.mk Zpz_sc00077.1.g00300.1.sm.mk Zpz_sc04246.1.g00040.1.sm.mkhc Zpz_sc01699.1.g00010.1.am.mk Zpz_sc00403.1.g00110.1.sm.mkhc Zpz_sc01368.1.g00040.1.sm.mk Zpz_sc04824.1.g00050.1.am.mk Zpz_sc00266.1.g00270.1.am.mk Zpz_sc00711.1.g00110.1.am.mk Zpz_sc00337.1.g00320.1.sm.mk Zpz_sc00816.1.g00040.1.am.mk Zpz_sc02720.1.g00090.1.am.mk Zpz_sc00262.1.g00080.1.am.mk Zpz_sc00036.1.g01060.1.am.mkhc Zpz_sc00419.1.g00210.1.sm.mk Zpz_sc01318.1.g00060.1.sm.mk Zpz_sc02400.1.g00100.1.sm.mk Zpz_sc00196.1.g00430.1.sm.mk Zpz_sc01653.1.g00170.1.am.mk Zpz_sc00087.1.g00380.1.am.mk Zpz_sc03750.1.g00050.1.am.mk Zpz_sc00714.1.g00050.1.sm.mk Zpz_sc00820.1.g00040.1.sm.mkhc Zpz_sc02388.1.g00090.1.sm.mk
Zpz_sc00638.1.g00120.1.sm.mkhc Zpz_sc00120.1.g00360.1.sm.mk Zpz_sc03839.1.g00030.1.am.mk Zpz_sc02224.1.g00050.1.sm.mkhc Zpz_sc01740.1.g00080.1.am.mk Zpz_sc02633.1.g00040.1.sm.mkhc Zpz_sc00016.1.g00150.1.sm.mk Zpz_sc00706.1.g00190.1.sm.mkhc Zpz_sc02785.1.g00030.1.am.mk Zpz_sc00763.1.g00100.1.sm.mkhc Zpz_sc02122.1.g00080.1.sm.mk Zpz_sc00022.1.g00580.1.am.mk Zpz_sc03448.1.g00070.1.sm.mkhc Zpz_sc00016.1.g00470.1.am.mk Zpz_sc01108.1.g00020.1.am.mk Zpz_sc02895.1.g00020.1.sm.mkhc Zpz_sc01394.1.g00190.1.am.mk Zpz_sc00644.1.g00240.1.sm.mkhc Zpz_sc01168.1.g00190.1.sm.mk Zpz_sc01902.1.g00050.1.sm.mkhc Zpz_sc00778.1.g00210.1.am.mk Zpz_sc02084.1.g00050.1.am.mk Zpz_sc04755.1.g00040.1.sm.mkhc Zpz_sc01164.1.g00070.1.sm.mk Zpz_sc00098.1.g00040.1.am.mk
Zpz_sc00960.1.g00130.1.sm.mk Zpz_sc00030.1.g00400.1.sm.mk Zpz_sc00036.1.g01110.1.sm.mk Zpz_sc01859.1.g00050.1.sm.mkhc Zpz_sc01264.1.g00190.1.am.mk Zpz_sc02166.1.g00070.1.sm.mk Zpz_sc02899.1.g00050.1.sm.mk Zpz_sc02416.1.g00020.1.sm.mkhc Zpz_sc10822.1.g00010.1.sm.mk Zpz_sc00086.1.g00410.1.am.mk Zpz_sc02047.1.g00050.1.am.mkhc Zpz_sc04971.1.g00010.1.sm.mkhc Zpz_sc00236.1.g00120.1.am.mkhc Zpz_sc05038.1.g00040.1.sm.mkhc Zpz_sc00856.1.g00330.1.am.mk Zpz_sc00048.1.g00630.1.sm.mk Zpz_sc03118.1.g00020.1.sm.mkhc Zpz_sc01324.1.g00150.1.am.mk Zpz_sc02025.1.g00030.1.am.mk Zpz_sc00001.1.g01010.1.am.mk Zpz_sc01382.1.g00090.1.sm.mkhc Zpz_sc03527.1.g00020.1.sm.mk Zpz_sc02028.1.g00040.1.sm.mk Zpz_sc00148.1.g00550.1.sm.mkhc Zpz_sc02797.1.g00010.1.am.mk
Zpz_sc01897.1.g00050.1.sm.mk Zpz_sc02509.1.g00110.1.am.mk Zpz_sc00057.1.g00340.1.am.mkhc Zpz_sc00175.1.g00680.1.sm.mk Zpz_sc00365.1.g00100.1.am.mk Zpz_sc02646.1.g00030.1.am.mk Zpz_sc00004.1.g01410.1.sm.mkhc Zpz_sc04383.1.g00020.1.am.mk Zpz_sc01045.1.g00330.1.sm.mkhc Zpz_sc02515.1.g00070.1.am.mkhc Zpz_sc08236.1.g00010.1.am.mk Zpz_sc03047.1.g00040.1.sm.mk Zpz_sc00373.1.g00310.1.sm.mkhc Zpz_sc00278.1.g00420.1.sm.mkhc Zpz_sc00992.1.g00060.1.sm.mkhc Zpz_sc00902.1.g00120.1.sm.mk Zpz_sc02016.1.g00180.1.sm.mkhc Zpz_sc00141.1.g00110.1.sm.mk Zpz_sc04639.1.g00040.1.am.mk Zpz_sc01699.1.g00060.1.sm.mk Zpz_sc00451.1.g00040.1.sm.mkhc Zpz_sc01056.1.g00120.1.am.mkhc Zpz_sc05161.1.g00010.1.am.mk Zpz_sc01192.1.g00050.1.am.mk Zpz_sc00528.1.g00160.1.am.mk
Zpz_sc00773.1.g00150.1.sm.mkhc Zpz_sc01101.1.g00210.1.sm.mkhc Zpz_sc00330.1.g00210.1.sm.mk Zpz_sc00555.1.g00090.1.sm.mkhc Zpz_sc03354.1.g00050.1.am.mk Zpz_sc03003.1.g00030.1.am.mkhc Zpz_sc02950.1.g00010.1.am.mk Zpz_sc04043.1.g00060.1.am.mk Zpz_sc00657.1.g00220.1.am.mkhc Zpz_sc00279.1.g00330.1.am.mk Zpz_sc03668.1.g00050.1.am.mkhc Zpz_sc00121.1.g00240.1.sm.mk Zpz_sc01128.1.g00190.1.sm.mkhc Zpz_sc01129.1.g00060.1.sm.mk Zpz_sc02451.1.g00060.1.am.mk Zpz_sc01700.1.g00040.1.am.mk Zpz_sc00496.1.g00060.1.sm.mk Zpz_sc00791.1.g00120.1.sm.mk Zpz_sc04120.1.g00030.1.am.mkhc Zpz_sc00053.1.g00130.1.sm.mkhc Zpz_sc02594.1.g00090.1.sm.mkhc Zpz_sc02367.1.g00090.1.am.mk Zpz_sc01313.1.g00110.1.am.mk Zpz_sc01350.1.g00060.1.sm.mkhc Zpz_sc00509.1.g00210.1.sm.mk
Zpz_sc00472.1.g00060.1.am.mkhc Zpz_sc00107.1.g00130.1.sm.mkhc Zpz_sc02835.1.g00020.1.sm.mkhc Zpz_sc00396.1.g00020.1.am.mkhc Zpz_sc01887.1.g00090.1.sm.mk Zpz_sc02506.1.g00050.1.sm.mkhc Zpz_sc03705.1.g00020.1.sm.mkhc Zpz_sc02124.1.g00020.1.sm.mkhc Zpz_sc01455.1.g00100.1.am.mk Zpz_sc00480.1.g00010.1.am.mk Zpz_sc01317.1.g00080.1.sm.mkhc Zpz_sc00299.1.g00130.1.am.mk Zpz_sc00396.1.g00090.1.am.mk Zpz_sc02814.1.g00030.1.am.mk Zpz_sc05237.1.g00010.1.sm.mkhc Zpz_sc00049.1.g00090.1.am.mk Zpz_sc03753.1.g00010.1.am.mk Zpz_sc00148.1.g00060.1.sm.mk Zpz_sc00298.1.g00270.1.am.mk Zpz_sc00933.1.g00030.1.sm.mkhc Zpz_sc03171.1.g00050.1.am.mk Zpz_sc04650.1.g00020.1.am.mk Zpz_sc03255.1.g00010.1.am.mk Zpz_sc00232.1.g00550.1.am.mk Zpz_sc00155.1.g00330.1.am.mkhc
Zpz_sc00426.1.g00300.1.am.mkhc Zpz_sc01008.1.g00280.1.am.mk Zpz_sc01044.1.g00070.1.am.mk Zpz_sc01831.1.g00030.1.sm.mk Zpz_sc01209.1.g00020.1.am.mk Zpz_sc00742.1.g00070.1.am.mk Zpz_sc00576.1.g00160.1.sm.mkhc Zpz_sc00181.1.g00590.1.sm.mk Zpz_sc04589.1.g00020.1.am.mk Zpz_sc01408.1.g00130.1.am.mk Zpz_sc00262.1.g00040.1.sm.mk Zpz_sc00187.1.g00120.1.sm.mk Zpz_sc00761.1.g00100.1.sm.mkhc Zpz_sc04393.1.g00030.1.am.mk Zpz_sc01337.1.g00140.1.am.mk Zpz_sc00900.1.g00190.1.am.mk Zpz_sc05119.1.g00020.1.am.mk Zpz_sc00727.1.g00200.1.sm.mkhc Zpz_sc00883.1.g00120.1.sm.mk Zpz_sc02448.1.g00110.1.sm.mk Zpz_sc00522.1.g00450.1.sm.mk Zpz_sc00914.1.g00070.1.sm.mkhc Zpz_sc01201.1.g00020.1.sm.mk Zpz_sc02389.1.g00090.1.sm.mkhc Zpz_sc02661.1.g00020.1.am.mk
Zpz_sc01624.1.g00060.1.am.mk Zpz_sc00124.1.g00500.1.sm.mk Zpz_sc00598.1.g00060.1.sm.mkhc Zpz_sc00111.1.g00310.1.sm.mk Zpz_sc04219.1.g00010.1.am.mk Zpz_sc00580.1.g00050.1.am.mk Zpz_sc04586.1.g00030.1.am.mkhc Zpz_sc00470.1.g00130.1.am.mkhc Zpz_sc00240.1.g00030.1.am.mk Zpz_sc02416.1.g00120.1.am.mk Zpz_sc04311.1.g00080.1.sm.mkhc Zpz_sc00046.1.g01020.1.sm.mk Zpz_sc00987.1.g00020.1.sm.mkhc Zpz_sc09177.1.g00010.1.am.mk Zpz_sc03332.1.g00050.1.am.mkhc Zpz_sc04033.1.g00060.1.am.mk Zpz_sc02706.1.g00030.1.am.mk Zpz_sc00039.1.g00540.1.sm.mk Zpz_sc00246.1.g00440.1.am.mkhc Zpz_sc02036.1.g00110.1.am.mk Zpz_sc00001.1.g00060.1.es.mkhc Zpz_sc00142.1.g00280.1.sm.mkhc Zpz_sc02356.1.g00010.1.sm.mk Zpz_sc00562.1.g00060.1.sm.mkhc Zpz_sc00096.1.g00190.1.sm.mk
Zpz_sc00879.1.g00140.1.sm.mkhc Zpz_sc01058.1.g00140.1.sm.mkhc Zpz_sc01689.1.g00020.1.am.mk Zpz_sc00933.1.g00070.1.sm.mkhc Zpz_sc02367.1.g00050.1.am.mk Zpz_sc00160.1.g00340.1.sm.mkhc Zpz_sc04886.1.g00010.1.sm.mk Zpz_sc02898.1.g00050.1.am.mk Zpz_sc00563.1.g00190.1.sm.mkhc Zpz_sc00297.1.g00180.1.am.mk Zpz_sc00866.1.g00160.1.am.mk Zpz_sc00338.1.g00090.1.sm.mkhc Zpz_sc02477.1.g00020.1.sm.mkhc Zpz_sc03554.1.g00040.1.sm.mk Zpz_sc00058.1.g00080.1.sm.mkhc Zpz_sc00798.1.g00110.1.sm.mk Zpz_sc02111.1.g00100.1.am.mk Zpz_sc02320.1.g00020.1.am.mk Zpz_sc02946.1.g00020.1.am.mk Zpz_sc00109.1.g00530.1.sm.mkhc Zpz_sc00093.1.g00010.1.am.mk Zpz_sc00368.1.g00190.1.sm.mk Zpz_sc01008.1.g00050.1.am.mk Zpz_sc02717.1.g00090.1.sm.mkhc Zpz_sc01584.1.g00130.1.sm.mkhc
Zpz_sc01846.1.g00160.1.am.mk Zpz_sc00166.1.g00270.1.am.mk Zpz_sc00567.1.g00120.1.sm.mk Zpz_sc00554.1.g00100.1.am.mk Zpz_sc00708.1.g00020.1.sm.mkhc Zpz_sc00318.1.g00280.1.sm.mkhc Zpz_sc03946.1.g00090.1.am.mk Zpz_sc01411.1.g00210.1.am.mk Zpz_sc00137.1.g00410.1.am.mk Zpz_sc01657.1.g00100.1.sm.mk Zpz_sc00011.1.g00450.1.sm.mk Zpz_sc00437.1.g00120.1.sm.mk Zpz_sc00586.1.g00030.1.sm.mkhc Zpz_sc00168.1.g00540.1.am.mk Zpz_sc00036.1.g00520.1.am.mk Zpz_sc00793.1.g00170.1.sm.mkhc Zpz_sc00329.1.g00150.1.am.mk Zpz_sc03742.1.g00030.1.am.mkhc Zpz_sc03854.1.g00040.1.am.mk Zpz_sc03534.1.g00090.1.sm.mkhc Zpz_sc01392.1.g00060.1.sm.mkhc Zpz_sc00400.1.g00080.1.sm.mkhc Zpz_sc00107.1.g00630.1.sm.mkhc Zpz_sc03187.1.g00040.1.sm.mk Zpz_sc01205.1.g00200.1.am.mk
Zpz_sc05130.1.g00020.1.am.mk Zpz_sc06236.1.g00010.1.am.mk Zpz_sc00013.1.g00020.1.sm.mkhc Zpz_sc00192.1.g00050.1.sm.mk Zpz_sc00509.1.g00230.1.am.mk Zpz_sc03152.1.g00040.1.sm.mkhc Zpz_sc00644.1.g00220.1.sm.mkhc Zpz_sc00007.1.g00480.1.sm.mkhc Zpz_sc00313.1.g00220.1.sm.mkhc Zpz_sc00668.1.g00100.1.sm.mkhc Zpz_sc02623.1.g00050.1.sm.mk Zpz_sc00586.1.g00170.1.am.mkhc Zpz_sc00930.1.g00030.1.am.mk Zpz_sc00861.1.g00210.1.sm.mkhc Zpz_sc00100.1.g00050.1.sm.mkhc Zpz_sc00003.1.g01840.1.sm.mkhc Zpz_sc02741.1.g00040.1.sm.mkhc Zpz_sc05188.1.g00010.1.am.mk Zpz_sc00712.1.g00090.1.sm.mk Zpz_sc00034.1.g00730.1.sm.mkhc Zpz_sc03961.1.g00040.1.am.mk Zpz_sc01205.1.g00250.1.am.mk Zpz_sc00183.1.g00070.1.am.mk Zpz_sc00830.1.g00040.1.sm.mkhc Zpz_sc00983.1.g00130.1.am.mk
Zpz_sc03634.1.g00020.1.sm.mk Zpz_sc00249.1.g00130.1.am.mkhc Zpz_sc01982.1.g00060.1.am.mk Zpz_sc03187.1.g00060.1.es.mkhc Zpz_sc00887.1.g00080.1.sm.mkhc Zpz_sc00895.1.g00090.1.sm.mk Zpz_sc03580.1.g00040.1.sm.mk Zpz_sc00851.1.g00150.1.es.mkhc Zpz_sc02102.1.g00070.1.sm.mkhc Zpz_sc04658.1.g00020.1.am.mk Zpz_sc00485.1.g00020.1.sm.mkhc Zpz_sc02712.1.g00090.1.sm.mk Zpz_sc01548.1.g00140.1.am.mk Zpz_sc05302.1.g00030.1.am.mk Zpz_sc00652.1.g00320.1.am.mkhc Zpz_sc00907.1.g00030.1.sm.mkhc Zpz_sc03706.1.g00020.1.sm.mk Zpz_sc01178.1.g00150.1.sm.mkhc Zpz_sc03896.1.g00040.1.sm.mkhc Zpz_sc03618.1.g00020.1.am.mk Zpz_sc04148.1.g00010.1.am.mk Zpz_sc00101.1.g00310.1.am.mk Zpz_sc01625.1.g00110.1.sm.mkhc Zpz_sc00004.1.g01130.1.sm.mkhc Zpz_sc00014.1.g00120.1.am.mk
